Organism: Mycoplasma testudineum. Proteins placed by automatic annotation (unreviewed entries).

Sub-pathway: CoA from (R)-pantothenate
Step 1 of 5: pantothenate kinase (EC 2.7.1.33). Genes: coaX (EI74_0648, A0A4R6IC72)
  (R)-pantothenate + ATP = (R)-4'-phosphopantothenate + ADP + H(+) [RHEA:16373]

Pathway: coenzyme A biosynthesis (cofactor biosynthesis) in Mycoplasma testudineum.
